A KEGG organism pathway
Organism: Pseudolabrys taiwanensis (Prokaryotes > Bacteria > Alphaproteobacteria > Pseudolabrys)
Derived from the reference map by orthology, which does not show that the pathway is active here.

[Reaction sequence 1]
(1) UDP-glucose => UDP-glucuronate. UDP-glucose + H2O + 2 NAD+ <=> UDP-glucuronate + 2 NADH + 2 H+ (R00286, EC 1.1.1.22). Catalysed by UDPglucose 6-dehydrogenase: DW352_00015, DW352_15990.
(2) UDP-glucuronate <=> UDP-D-galacturonate (R01385, EC 5.1.3.6). Catalysed by UDP-glucuronate 4-epimerase: DW352_00185.

[Further reactions]
- L-Gulonate <=> L-Gulono-1,4-lactone. L-Gulono-1,4-lactone + H2O <=> L-Gulonate (R02933, EC 3.1.1.17). Catalysed by gluconolactonase: DW352_25590.
- L-Galactose => L-Galactono-1,4-lactone. L-Galactose + NAD+ <=> L-Galactono-1,4-lactone + NADH + H+ (R07675, EC 1.1.1.122). Catalysed by D-threo-aldose 1-dehydrogenase: DW352_15600.
- 5-Dehydro-4-deoxy-D-glucarate <=> 2-Hydroxy-3-oxopropanoate + Pyruvate. 5-Dehydro-4-deoxy-D-glucarate <=> Pyruvate + 2-Hydroxy-3-oxopropanoate (R02754, EC 4.1.2.20). Catalysed by 2-dehydro-3-deoxyglucarate aldolase: DW352_04910.
- 2-Hydroxy-3-oxopropanoate + Pyruvate <=> 2-Dehydro-3-deoxy-D-glucarate (R03277, EC 4.1.2.20). Catalysed by 2-dehydro-3-deoxyglucarate aldolase: DW352_04910.

The pathway described above: Ascorbate and aldarate metabolism - Pseudolabrys taiwanensis
KEGG pathway ptaw00053
Class: Metabolism > Carbohydrate metabolism

[Modules complete in this genome]
- UDP-GlcA/GalA biosynthesis, UDP-Glc => UDP-GlcA => UDP-GalA (M00999)
